A KEGG organism pathway
Organism: Polaromonas vacuolata (Prokaryotes > Bacteria > Betaproteobacteria > Polaromonas)
The steps and any description are KEGG's general ones. This genome's genes are matched to them by orthology.

[Reactions]
- (2E)-3-[(3aS,4S,5R,7aS)-5-Hydroxy-7a-methyl-1-oxooctahydro-1H-inden-4-yl]prop-2-enoyl-CoA => 3-[(3aS,4S,5R,7aS)-5-Hydroxy-7a-methyl-1-oxooctahydro-1H-inden-4-yl]-3-hydroxypropanoyl-CoA. (2E)-3-[(3aS,4S,5R,7aS)-5-Hydroxy-7a-methyl-1-oxooctahydro-1H-inden-4-yl]prop-2-enoyl-CoA + H2O <=> 3-[(3aS,4S,5R,7aS)-5-Hydroxy-7a-methyl-1-oxooctahydro-1H-inden-4-yl]-3-hydroxypropanoyl-CoA (R13477, EC 4.2.1.-). Catalysed by enoyl-CoA hydratase: HC248_02771.
- 3-[(3aS,4S,5R,7aS)-5-Hydroxy-7a-methyl-1-oxooctahydro-1H-inden-4-yl]-3-oxopropanoyl-CoA => Acetyl-CoA + (3aS,4S,5R,7aS)-5-Hydroxy-7a-methyl-1-oxooctahydro-1H-indene-4-carboxyl-CoA. 3-[(3aS,4S,5R,7aS)-5-Hydroxy-7a-methyl-1-oxooctahydro-1H-inden-4-yl]-3-oxopropanoyl-CoA + CoA <=> (3aS,4S,5R,7aS)-5-Hydroxy-7a-methyl-1-oxooctahydro-1H-indene-4-carboxyl-CoA + Acetyl-CoA (R13479, EC 2.3.1.16). Catalysed by acetyl-CoA acyltransferase: fadA_1 (HC248_01773), fadA_2 (HC248_02871).
- 9-Carboxy-6-methyl-3,7-dioxononanoyl-CoA => Acetyl-CoA + 7-Carboxy-4-methyl-5-oxoheptanoyl-CoA. 9-Carboxy-6-methyl-3,7-dioxononanoyl-CoA + CoA <=> 7-Carboxy-4-methyl-5-oxoheptanoyl-CoA + Acetyl-CoA (R13483, EC 2.3.1.16). Catalysed by acetyl-CoA acyltransferase: fadA_1, fadA_2.
- 3,24-Dioxocholest-4-en-26-oyl-CoA => Propanoyl-CoA + 3-Oxochol-4-en-24-oyl-CoA. 3,24-Dioxocholest-4-en-26-oyl-CoA + CoA <=> 3-Oxochol-4-en-24-oyl-CoA + Propanoyl-CoA (R13467, EC 2.3.1.16). Catalysed by acetyl-CoA acyltransferase: fadA_1, fadA_2.
- 3,22-Dioxochol-4-en-24-oyl-CoA => Acetyl-CoA + 3-Oxopregnene-20-carboxyl-CoA. 3,22-Dioxochol-4-en-24-oyl-CoA + CoA <=> 3-Oxopregnene-20-carboxyl-CoA + Acetyl-CoA (R13471, EC 2.3.1.16). Catalysed by acetyl-CoA acyltransferase: fadA_1, fadA_2.

Name of this pathway: Steroid degradation - Polaromonas vacuolata
KEGG pathway pvac00984
Class: Metabolism > Xenobiotics biodegradation and metabolism
